AGORA2 Carnobacterium maltaromaticum ATCC 35586: Pyrimidine synthesis
Organism: Carnobacterium maltaromaticum ATCC 35586
23 reactions and 17 genes.

reaction | equation | compartment | EC | gene rule | PMID
Carbamoyl-Phosphate Synthase (Glutamine-Hydrolysing) | 2 ATP + L-glutamine + H2O + Bicarbonate → 2 ADP + Carbamoyl phosphate + L-glutamate + 2 H+ + phosphate | cytosol | 6.3.5.5 | KQG_RS0113635 and KQG_RS0113630 | -
aspartate carbamoyltransferase | L-aspartate + Carbamoyl phosphate → N-Carbamoyl-L-aspartate + H+ + phosphate | cytosol | 2.1.3.2 | KQG_RS0113620 | -
Dihydroorotase | (S)-dihydroorotate + H2O ⇌ N-Carbamoyl-L-aspartate + H+ | cytosol | 3.5.2.3 | KQG_RS0113625 | -
CTP Synthase (Glutamine) | ATP + L-glutamine + H2O + UTP → ADP + CTP + L-glutamate + 2 H+ + phosphate | cytosol | 6.3.4.2 | KQG_RS0105765 | -
dihydoorotic acid dehydrogenase (quinone8) | (S)-dihydroorotate + Ubiquinone-8 → Orotate + Ubiquinol-8 | cytosol | 1.3.5.2 | KQG_RS0113645 and KQG_RS0113640 | -
Orotidine-5-phosphate pyrophosphate phosphoribosyltransferase | Orotate + 5-Phospho-alpha-D-ribose 1-diphosphate → Orotidine 5-phosphate + Diphosphate | cytosol | 2.4.2.10 | KQG_RS0113655 | -
Orotidine-5-Phosphate Decarboxylase | H+ + Orotidine 5-phosphate → CO2 + UMP | cytosol | 4.1.1.23 | KQG_RS0113650 | -
dihydroorotic acid (menaquinone-8) | (S)-dihydroorotate + Menaquinone 8 → Menaquinol 8 + Orotate | cytosol | 1.3.5.2 | KQG_RS0113640 and KQG_RS0113645 | -
Uridine Kinase (ATP:Uridine) | ATP + Uridine → ADP + H+ + UMP | cytosol | 2.7.1.213, 2.7.1.48 | KQG_RS0103390 | -
cytidine kinase (dCTP:Cytidine) | Cytidine + dCTP → CMP + dCDP + H+ | cytosol | 2.7.1.48 | KQG_RS0103390 | -
cytidine kinase (dUTP:Cytidine) | Cytidine + dUTP → CMP + dUDP + H+ | cytosol | 2.7.1.48 | KQG_RS0103390 | -
cytidine kinase (dATP:Cytidine) | Cytidine + dATP → CMP + dADP + H+ | cytosol | 2.7.1.48 | KQG_RS0103390 | -
cytidine kinase (dGTP:Cytidine) | Cytidine + dGTP → CMP + dGDP + H+ | cytosol | 2.7.1.48 | KQG_RS0103390 | -
cytidine kinase (dTTP:Cytidine) | Cytidine + dTTP → CMP + dTDP + H+ | cytosol | 2.7.1.48 | KQG_RS0103390 | -
uridine kinase (GTP:Uridine) | GTP + Uridine → GDP + H+ + UMP | cytosol | 2.7.1.48 | KQG_RS0103390 | -
uridine kinase (ITP:Uridine) | ITP(3-) + Uridine → H+ + IDP(3-) + UMP | cytosol | 2.7.1.48 | KQG_RS0103390 | -
uridine kinase (UTP:Uridine) | Uridine + UTP → H+ + UDP + UMP | cytosol | 2.7.1.48 | KQG_RS0103390 | -
uridine kinase (dCTP:Uridine) | dCTP + Uridine → dCDP + H+ + UMP | cytosol | 2.7.1.48 | KQG_RS0103390 | -
uridine kinase (dUTP:Uridine) | dUTP + Uridine → dUDP + H+ + UMP | cytosol | 2.7.1.48 | KQG_RS0103390 | -
uridine kinase (dATP:Uridine) | dATP + Uridine → dADP + H+ + UMP | cytosol | 2.7.1.48 | KQG_RS0103390 | -
uridine kinase (dGTP:Uridine) | dGTP + Uridine → dGDP + H+ + UMP | cytosol | 2.7.1.48 | KQG_RS0103390 | -
uridine kinase (dTTP:Uridine) | dTTP + Uridine → dTDP + H+ + UMP | cytosol | 2.7.1.48 | KQG_RS0103390 | -
yUMP synthetase | alpha-D-Ribose 5-phosphate + uracil ⇌ H2O + Pseudouridine 5-phosphate | cytosol | 4.2.1.70 | ((KQG_RS0108155 or KQG_RS0104980) and KQG_RS0111370) or unknown genes and (KQG_RS0114625 or KQG_RS0101445) and KQG_RS0101820 and KQG_RS0113605) | -